AGORA2 Bacteroides xylanisolvens ERR2230096: Histidine metabolism
Organism: Bacteroides xylanisolvens ERR2230096
15 reactions and 15 genes.

reaction | equation | compartment | EC | gene rule | PMID
ATPPRT: ATP phosphoribosyltransferase | ATP + 5-Phospho-alpha-D-ribose 1-diphosphate → Diphosphate + 1-(5-Phosphoribosyl)-ATP | cytosol | 2.4.2.17 | ERR2230096.contigs.RAST.CDS.900 | -
PRATPP: phosphoribosyl-ATP pyrophosphatase | H2O + 1-(5-Phosphoribosyl)-ATP → H+ + Diphosphate + 1-(5-Phosphoribosyl)-AMP | cytosol | 3.6.1.31 | ERR2230096.contigs.RAST.CDS.4773 and ERR2230096.contigs.RAST.CDS.4773 | -
PRAMPC: phosphoribosyl-AMP cyclohydrolase | H2O + 1-(5-Phosphoribosyl)-AMP → 1-(5-Phosphoribosyl)-5-[(5-phosphoribosylamino)methylideneamino]imidazole-4-carboxamide | cytosol | 3.5.4.19 | ERR2230096.contigs.RAST.CDS.4773 and ERR2230096.contigs.RAST.CDS.4773 | -
PRMICI: 1-(5-phosphoribosyl)-5-[(5-phosphoribosylamino)methylideneamino)imidazole-4-carboxamide isomerase | 1-(5-Phosphoribosyl)-5-[(5-phosphoribosylamino)methylideneamino]imidazole-4-carboxamide ⇌ 5-[(5-phospho-1-deoxyribulos-1-ylamino)methylideneamino]-1-(5-phosphoribosyl)imidazole-4-carboxamide | cytosol | 5.3.1.16 | ERR2230096.contigs.RAST.CDS.4771 | -
IG3PS: Imidazole-glycerol-3-phosphate synthase | L-glutamine + 5-[(5-phospho-1-deoxyribulos-1-ylamino)methylideneamino]-1-(5-phosphoribosyl)imidazole-4-carboxamide → 5-Amino-1-(5-Phospho-D-ribosyl)imidazole-4-carboxamide + D-erythro-1-(Imidazol-4-yl)glycerol 3-phosphate + L-glutamate + H+ | cytosol | 2.4.2.- | ERR2230096.contigs.RAST.CDS.4770 and ERR2230096.contigs.RAST.CDS.4772 | -
IGPDH: imidazoleglycerol-phosphate dehydratase | D-erythro-1-(Imidazol-4-yl)glycerol 3-phosphate → H2O + 3-(Imidazol-4-yl)-2-oxopropyl phosphate | cytosol | 4.2.1.19 | ERR2230096.contigs.RAST.CDS.903 | -
HSTPTr: Histidinol-phosphate aminotransferase (EC 2.6.1.9) | 2-Oxoglutarate + L-Histidinol phosphate ⇌ L-glutamate + 3-(Imidazol-4-yl)-2-oxopropyl phosphate | cytosol | 2.6.1.9 | ERR2230096.contigs.RAST.CDS.902 and ERR2230096.contigs.RAST.CDS.3618 | -
HISTP: histidinol-phosphatase | H2O + L-Histidinol phosphate → L-Histidinol + phosphate | cytosol | 3.1.3.15 | ERR2230096.contigs.RAST.CDS.903 | -
HISTDOX: L-histidinol:NAD+ oxidoreductase | L-Histidinol + NAD+ ⇌ H+ + L-Histidinal + NADH | cytosol | - | ERR2230096.contigs.RAST.CDS.901 | -
HISTLOX: L-histidinal:NAD+ oxidoreductase | H2O + L-Histidinal + NAD+ → 2 H+ + L-histidine + NADH | cytosol | - | ERR2230096.contigs.RAST.CDS.901 | -
HISD: Histidase | L-histidine → Ammonium + Urocanate | cytosol | 4.3.1.3 | ERR2230096.contigs.RAST.CDS.1998 or ERR2230096.contigs.RAST.CDS.5163 | -
URCN: Urocanase | H2O + Urocanate → 4-Imidazolone-5-propanoate | cytosol | 4.2.1.49 | ERR2230096.contigs.RAST.CDS.1993 | -
IZPN: Imidazolonepropionase | 4-Imidazolone-5-propanoate + H2O → N-Formimidoyl-L-glutamate + H+ | cytosol | 3.5.2.7 | ERR2230096.contigs.RAST.CDS.1996 | -
IMACTD: Imidazole Acetaldeyde Dehydrogenase | H2O + imidazole-4-acetaldehyde + NAD+ → 2 H+ + imidazol-4-ylacetate + NADH | cytosol | 1.2.1.3 | ERR2230096.contigs.RAST.CDS.3659 | -
INHINDH: iad[c] amidohydrolase | H2O + Indole-3-acetamide → indole-3-acetate + Ammonium | cytosol | 3.5.1.4 | ERR2230096.contigs.RAST.CDS.680 | -